UMP biosynthesis via de novo pathway in Hydrogenothermus marinus

Class: Pyrimidine metabolism. Proteins placed by automatic annotation (unreviewed entries).

Sub-pathway: (S)-dihydroorotate from bicarbonate
Step 1 of 3: carbamoyl-phosphate synthase (glutamine-hydrolyzing) (EC 6.3.5.5); glutaminase (EC 3.5.1.2). Genes: carA (CLV39_0699, A0A3M0BK29)
  hydrogencarbonate + L-glutamine + 2 ATP + H2O = carbamoyl phosphate + L-glutamate + 2 ADP + phosphate + 2 H(+) [RHEA:18633]
  L-glutamine + H2O = L-glutamate + NH4(+) [RHEA:15889]
Step 1 of 3: carbamoyl-phosphate synthase (glutamine-hydrolyzing) (EC 6.3.5.5); carbamoyl-phosphate synthase (ammonia) (EC 6.3.4.16). Genes: CLV39_0131 (A0A3M0BRQ2)
  hydrogencarbonate + L-glutamine + 2 ATP + H2O = carbamoyl phosphate + L-glutamate + 2 ADP + phosphate + 2 H(+) [RHEA:18633]
  hydrogencarbonate + NH4(+) + 2 ATP = carbamoyl phosphate + 2 ADP + phosphate + 2 H(+) [RHEA:18029]
Step 2 of 3: aspartate carbamoyltransferase (EC 2.1.3.2). Genes: pyrB (CLV39_0494, A0A3M0BN20)
  carbamoyl phosphate + L-aspartate = N-carbamoyl-L-aspartate + phosphate + H(+) [RHEA:20013]
Step 3 of 3: dihydroorotase (EC 3.5.2.3). Genes: pyrC (CLV39_1244, A0A3M0BDZ7)
  (S)-dihydroorotate + H2O = N-carbamoyl-L-aspartate + H(+) [RHEA:24296]

Sub-pathway: UMP from orotate
Step 1 of 2: orotate phosphoribosyltransferase (EC 2.4.2.10). Genes: pyrE (CLV39_1047, A0A3M0BHI3)
  orotidine 5'-phosphate + diphosphate = orotate + 5-phospho-alpha-D-ribose 1-diphosphate [RHEA:10380]
Step 2 of 2: orotidine-5'-phosphate decarboxylase (EC 4.1.1.23). Genes: pyrF (CLV39_0805, A0A3M0BIF2)
  orotidine 5'-phosphate + H(+) = UMP + CO2 [RHEA:11596]

Not placed at a step:
Member. Genes: pyrD (CLV39_1283, A0A3M0BQM8)
  (S)-dihydroorotate + A = orotate + AH2 [RHEA:18073]
